Carbohydrate metabolism > sucrose metabolism > biosynthesis > cytosolic fructose-1,6-bisphosphatase
Solanum lycopersicum, MapMan bin assignment (PLAZA 5.0)

Identifier: 3.1.2.3
Parent bin: Carbohydrate metabolism > sucrose metabolism > biosynthesis

Genes assigned to this bin (2):
- LOC101262700 (fructose-1,6-bisphosphatase, cytosolic)
- LOC101266629 (fructose-1,6-bisphosphatase, cytosolic)
